Organism: Streptomyces tubercidicus. Proteins placed by automatic annotation (unreviewed entries).

Other members. Genes: prcA (Stube_56000, A0A640UZQ5), pup (Stube_55970, A0A640V019), pafA (Stube_56030, A0A640V0J5), prcB (Stube_55990, A0A640V459)

Pathway: proteasomal Pup-dependent pathway (protein degradation) in Streptomyces tubercidicus.
